Protoporphyrin-IX biosynthesis in Drosophila erecta

Class: Porphyrin-containing compound metabolism. Proteins placed by automatic annotation (unreviewed entries).

Sub-pathway: 5-aminolevulinate from glycine
Step 1 of 1: 5-aminolevulinate synthase (EC 2.3.1.37). Genes: Dere\GG22911 (Dere_GG22911, B3NQ37)
  succinyl-CoA + glycine + H(+) = 5-aminolevulinate + CO2 + CoA [RHEA:12921]

Sub-pathway: coproporphyrinogen-III from 5-aminolevulinate
Step 1 of 4: porphobilinogen synthase (EC 4.2.1.24). Genes: Dere\GG13842 (Dere_GG13842, B3NH88)
  2 5-aminolevulinate = porphobilinogen + 2 H2O + H(+) [RHEA:24064]
Step 3 of 4: uroporphyrinogen-III synthase (EC 4.2.1.75). Genes: Dere\GG19019 (Dere_GG19019, B3NUK2), Dere\GG16951 (Dere_GG16951, B3P3U9)
  hydroxymethylbilane = uroporphyrinogen III + H2O [RHEA:18965]
Step 4 of 4: uroporphyrinogen decarboxylase (EC 4.1.1.37). Genes: Dere\GG24087 (Dere_GG24087, B3N789)
  uroporphyrinogen III + 4 H(+) = coproporphyrinogen III + 4 CO2 [RHEA:19865]

Sub-pathway: protoporphyrin-IX from protoporphyrinogen-IX
Step 1 of 1: protoporphyrinogen oxidase (EC 1.3.3.4). Genes: Dere\GG12328 (Dere_GG12328, B3P704)
  protoporphyrinogen IX + 3 O2 = protoporphyrin IX + 3 H2O2 [RHEA:25576]

Not placed at a step:
Other members. Genes: Dere\GG10448 (Dere_GG10448, B3N675), Dere\GG14785 (Dere_GG14785, B3NB99)
